XMP biosynthesis via de novo pathway in Cohnella faecalis

Class: Purine metabolism. Proteins placed by automatic annotation (unreviewed entries).

Sub-pathway: XMP from IMP
Step 1 of 1: IMP dehydrogenase (EC 1.1.1.205). Genes: guaB (D3H35_23370, A0A398CH76)
  IMP + NAD(+) + H2O = XMP + NADH + H(+) [RHEA:11708]
